Caprolactam degradation - Pseudoalteromonas piratica
KEGG pathway pseo00930
Organism: Pseudoalteromonas piratica (Prokaryotes > Bacteria > other Gammaproteobacteria > Pseudoalteromonas)
Genes are placed on KEGG's reference pathway by orthology. The organism may not use every step.
Class: Metabolism > Xenobiotics biodegradation and metabolism

[Reactions]
* epsilon-Caprolactone => 6-Hydroxyhexanoic acid. epsilon-Caprolactone + H2O <=> 6-Hydroxyhexanoic acid (R03751, EC 3.1.1.17). Catalysed by gluconolactonase: OM33_20310.
* 5-Carboxy-2-pentenoyl-CoA => (3S)-3-Hydroxyadipyl-CoA. 5-Carboxy-2-pentenoyl-CoA + H2O <=> (3S)-3-Hydroxyadipyl-CoA (R06942, EC 4.2.1.17). Catalysed by 3-hydroxyacyl-CoA dehydrogenase / enoyl-CoA hydratase / 3-hydroxybutyryl-CoA epimerase: fadJ (OM33_07315); 3-hydroxyacyl-CoA dehydrogenase / enoyl-CoA hydratase / 3-hydroxybutyryl-CoA epimerase / enoyl-CoA isomerase: fadB (OM33_03280).
* (3S)-3-Hydroxyadipyl-CoA => 3-Oxoadipyl-CoA. (3S)-3-Hydroxyadipyl-CoA + NAD+ <=> 3-Oxoadipyl-CoA + NADH + H+ (R06941, EC 1.1.1.35). Catalysed by 3-hydroxyacyl-CoA dehydrogenase / enoyl-CoA hydratase / 3-hydroxybutyryl-CoA epimerase: fadJ; 3-hydroxyacyl-CoA dehydrogenase / enoyl-CoA hydratase / 3-hydroxybutyryl-CoA epimerase / enoyl-CoA isomerase: fadB.
